MapMan bin: Nutrient uptake > nitrogen assimilation > ammonium assimilation > glutamate synthase activities > Fd-dependent glutamate synthase (Fd-GOGAT)
Species: Trifolium pratense
Database: MapMan bin assignment (PLAZA 5.0)
Identifier: 25.1.4.2.1
Parent bin: Nutrient uptake > nitrogen assimilation > ammonium assimilation > glutamate synthase activities

Genes assigned to this bin (1):
- TPR.G30627
